Glutathione biosynthesis

Organism: Populus trichocarpa
Source: Plant Reactome R-PTI-1119483

Inferred computationally, by protein orthology, from the curated rice pathway; names of forms and residue numbers follow that pathway's proteins.

Parent pathway: Cofactor biosyntheses

Steps:

Step 1. glutathione synthetase
Reaction: gGluCys + ATP + Gly -> GSH + Pi + ADP
Takes place in: cytosol
Enzyme or catalyst: Homologues of glutathione synthetase (LOC_OS12G34380.1), glutathione synthase activity (EC 6.3.2.3)
Where:
  gGluCys = L-gamma-glutamyl-L-cysteinate(1-)
  Gly = glycine zwitterion
  GSH = glutathionate(1-)
  Homologues of glutathione synthetase (LOC_OS12G34380.1) = any of LOC18098825, Potri.013G026800.v4.1

Participating genes (2): LOC18098825, Potri.013G026800.v4.1